Prpf18
Organism: Mus musculus (translated from human by orthology)
Identifier: Q8BM39
Protein name: Pre-mRNA-splicing factor 18

Regulation collected from pathway and interaction resources:
Binding partners, no direction known: Ppih [HPRD, HuRI; PMID 11823439]